Pathway: Phosphonate and phosphinate metabolism - Marinomonas profundi
KEGG pathway mprf00440
Organism: Marinomonas profundi (Prokaryotes > Bacteria > other Gammaproteobacteria > Marinomonas)
Projected from a reference pathway through KEGG orthologs, so not all of it need apply to this organism.
Class: Metabolism > Metabolism of other amino acids

Natural products containing carbon-phosphorous bonds, so-called C-P compounds, are derivatives of phosphonate and phosphinate with substitution of alkyl group for hydrogen of phosphorus-hydrogen bonds. C-P compounds have been found in many organisms, but only protists and bacteria, mostly Actinobacteria, have biosynthetic capacity. A common reaction in the biosynthetic pathway is C-P bond forming reaction from phosphoenolpyruvate (PEP) to phosphonopyruvate (PnPy) catalyzed by PEP phosphomutase. 2-Aminoethylphosphonate (AEP) is the most abundant C-P compound in the natural world. AEP derivatives include phosphonoprotein, phosphonoglycan, and phosphonolipid. Other known C-P compounds are bioactive substances used in medicine (antibiotics) and agriculture (herbicide) such as fosfomycin, FR-33289, rhizocticin, and bialaphos.

Reactions:
* Phosphoenolpyruvate <=> 3-Phosphonopyruvate (R00661, EC 5.4.2.9). Catalysed by phosphoenolpyruvate phosphomutase / 2-hydroxyethylphosphonate cytidylyltransferase: aepX (J8N69_05410).
* 3-Phosphonopyruvate => Phosphonoacetaldehyde. 3-Phosphonopyruvate <=> Phosphonoacetaldehyde + CO2 (R04053, EC 4.1.1.82). Catalysed by phosphonopyruvate decarboxylase: aepY (J8N69_05405).
* Demethylphosphinothricin => N-Acetyldemethylphosphinothricin. Demethylphosphinothricin + Acetyl-CoA <=> N-Acetyldemethylphosphinothricin + CoA (R08871, EC 2.3.1.183). Catalysed by phosphinothricin acetyltransferase: J8N69_09390.
* L-Phosphinothricin => N-Acetylphosphinothricin. Acetyl-CoA + L-Phosphinothricin <=> CoA + N-Acetylphosphinothricin (R08938, EC 2.3.1.183). Catalysed by phosphinothricin acetyltransferase: J8N69_09390.
